MapMan bin: Protein modification > phosphorylation > protein kinase (Haspin)
Species: Punica granatum
Database: MapMan bin assignment (PLAZA 5.0)
Identifier: 18.4.11
Parent bin: Protein modification > phosphorylation

Genes assigned to this bin (1):
- PGR083G2161
